Organism: Acinetobacter marinus. Proteins placed by automatic annotation (unreviewed entries).

Member: long-chain-acyl-CoA dehydrogenase (EC 1.3.8.8); medium-chain acyl-CoA dehydrogenase (EC 1.3.8.7). Genes: SAMN05421749_101211 (A0A1G6GNL4)
  a long-chain 2,3-saturated fatty acyl-CoA + oxidized [electron-transfer flavoprotein] + H(+) = a long-chain (2E)-enoyl-CoA + reduced [electron-transfer flavoprotein] [RHEA:17721]
  a medium-chain 2,3-saturated fatty acyl-CoA + oxidized [electron-transfer flavoprotein] + H(+) = a medium-chain (2E)-enoyl-CoA + reduced [electron-transfer flavoprotein] [RHEA:14477]
Member: acetyl-CoA C-acyltransferase (EC 2.3.1.16). Genes: fadA (SAMN05421749_10594, A0A1G6LK73)
  an acyl-CoA + acetyl-CoA = a 3-oxoacyl-CoA + CoA [RHEA:21564]
Member: 3-hydroxyacyl-CoA dehydrogenase (EC 1.1.1.35). Genes: SAMN05421749_103263 (A0A1G6J7B8), SAMN05421749_10595 (A0A1G6LLF6)
  a (3S)-3-hydroxyacyl-CoA + NAD(+) = a 3-oxoacyl-CoA + NADH + H(+) [RHEA:22432]

Pathway: fatty acid beta-oxidation (lipid metabolism) in Acinetobacter marinus.
